Carbohydrates and related molecules in Asticcacaulis benevestitus DSM 16100 ATCC BAA 896
Subsystem of EMBL GEMs Asticcacaulis benevestitus DSM 16100 ATCC BAA 896, a genome-scale metabolic model of Asticcacaulis benevestitus DSM 16100 ATCC BAA 896. It holds 9 reactions and 6 genes.
The model file names no subsystems; reactions are grouped by the subsystem or pathway that their identifiers have in BiGG, VMH, KEGG or MetaCyc, so a group may be only a fragment of its pathway.

1. Aldehyde dehydrogenase  propanal  NAD (ALDD3)
   H2O + NAD+ + Propanal -> 2 H+ + NADH + Propionate (n-C3:0)  (cytosol)
   Genes: WP_018082782.1

2. Aldehyde dehydrogenase  aminoacetaldehyde  NAD (ALDD31_1)
   H2O + NAD+ + Aminoacetaldehyde -> Glycine + H+ + NADH  (cytosol)
   Genes: WP_018082782.1

3. Aldehyde dehydrogenase  hexanal  NAD (ALDD6), EC 1.2.1.3, 1.2.1.36, 1.2.1.48
   H2O + NAD+ + Hexanal -> 2 H+ + Hexanoate (n-C6:0) + NADH  (cytosol)
   Genes: WP_018082782.1

4. Glyoxalate carboligase (GLXCBL), EC 4.1.1.47
   2 Glyoxylate + H+ -> CO2 + 2 Hydroxy 3 oxopropanoate  (cytosol)

5. 2 hydroxy 3 oxopropionate reductase  NAD (HOXPRx), EC 1.1.1, 1.1.1.60
   (R)-Glycerate + NAD+ <-> H+ + NADH + 2 Hydroxy 3 oxopropanoate  (cytosol)
   Genes: WP_018080270.1

6. Gluconokinase (GNKr), EC 2.7.1.12
   ATP + D Gluconate -> 6-Phospho-D-gluconate + ADP + H+  (cytosol)

7. Alpha N arabinofuranosidase (LAAF)
   3 H2O + Alpha L Arabinan -> 3 L-Arabinose  (extracellular space)
   Genes: WP_018083012.1 or WP_018083829.1

8. Maltodextrin glucosidase  dextrin (MLTG6)
   2 H2O + Dextrin -> 2 D-Glucose  (cytosol)
   Genes: WP_018081329.1

9. Salicin 6 phosphate glucohydrolase (S6PG), EC 3.2.1.86
   H2O + Salicin 6-phosphate -> D-Glucose 6-phosphate + 2 Hydroxymethyl phenol  (cytosol)
   Genes: WP_018082257.1

Genes: WP_018082782.1, WP_018080270.1, WP_018083012.1, WP_018083829.1, WP_018081329.1, WP_018082257.1